NAD(+) biosynthesis in Bifidobacterium commune

Class: Cofactor biosynthesis. Proteins placed by automatic annotation (unreviewed entries).

Sub-pathway: nicotinate D-ribonucleotide from nicotinate
Step 1 of 1: nicotinate phosphoribosyltransferase (EC 6.3.4.21). Genes: GA0061077_1333 (A0A1C4H7T3)
  5-phospho-alpha-D-ribose 1-diphosphate + nicotinate + ATP + H2O = nicotinate beta-D-ribonucleotide + ADP + phosphate + diphosphate [RHEA:36163]

Sub-pathway: deamido-NAD(+) from nicotinate D-ribonucleotide
Step 1 of 1: nicotinate-nucleotide adenylyltransferase (EC 2.7.7.18). Genes: nadD (GA0061077_0385, A0A1C4H1C9)
  nicotinate beta-D-ribonucleotide + ATP + H(+) = deamido-NAD(+) + diphosphate [RHEA:22860]

Sub-pathway: NAD(+) from deamido-NAD(+) (L-Gln route)
Step 1 of 1: NAD(+) synthase (glutamine-hydrolyzing) (EC 6.3.5.1). Genes: nadE (GA0061077_0253, A0A1C4H0I9)
  deamido-NAD(+) + L-glutamine + ATP + H2O = L-glutamate + AMP + diphosphate + NAD(+) + H(+) [RHEA:24384]
